# Cellular respiration > oxidative phosphorylation > cytochrome c oxidase complex > core components > component COX1

Organism: Capsicum annuum
Source: MapMan bin assignment (PLAZA 5.0)

Genes assigned to this bin (3):
- CAN.G1167.11
- CAN.G1109.10
- CAN.G78.1

Identifier: 2.4.5.1.1
Parent bin: Cellular respiration > oxidative phosphorylation > cytochrome c oxidase complex > core components
